Pathway: C5-Branched dibasic acid metabolism - Thermus thermophilus HB27
KEGG pathway tth00660
Organism: Thermus thermophilus HB27 (Prokaryotes > Bacteria > Deinococcota > Thermus)
The steps and any description are KEGG's general ones. This genome's genes are matched to them by orthology.
Class: Metabolism > Carbohydrate metabolism

Isoleucine biosynthesis, pyruvate => 2-oxobutanoate (module M00535, partly present)
Step 1: Pyruvate => (R)-2-Methylmalate. Reaction R07399. No gene is listed for this step.
Step 2: (R)-2-Methylmalate <=> 2-Methylmaleate. (R)-2-Methylmalate <=> 2-Methylmaleate + H2O (R03896, EC 4.2.1.35). Catalysed by 3-isopropylmalate/(R)-2-methylmalate dehydratase large subunit: TT_C0865; 3-isopropylmalate/(R)-2-methylmalate dehydratase small subunit: TT_C0866.
Step 3: 2-Methylmaleate <=> D-erythro-3-Methylmalate. 2-Methylmaleate + H2O <=> D-erythro-3-Methylmalate (R03898, EC 4.2.1.35). Catalysed by 3-isopropylmalate/(R)-2-methylmalate dehydratase large subunit: TT_C0865; 3-isopropylmalate/(R)-2-methylmalate dehydratase small subunit: TT_C0866.
Step 4: D-erythro-3-Methylmalate <=> 2-Oxobutanoate. 2-Oxobutanoate + CO2 + NADH + H+ <=> D-erythro-3-Methylmalate + NAD+ (R00994, EC 1.1.1.85). Catalysed by 3-isopropylmalate dehydrogenase: TT_C0867.

Further reactions
* Pyruvate => (S)-2-Acetolactate. (S)-2-Acetolactate + CO2 <=> 2 Pyruvate (R00226, EC 2.2.1.6). Catalysed by acetolactate synthase I/II/III large subunit: TT_C0852; acetolactate synthase I/III small subunit: TT_C0851.
* Itaconate <=> Itaconyl-CoA. ATP + Itaconate + CoA <=> ADP + Orthophosphate + Itaconyl-CoA (R02404, EC 6.2.1.5). Catalysed by succinyl-CoA synthetase alpha subunit: TT_C0169; succinyl-CoA synthetase beta subunit: TT_C0170.

Compounds on the reference map, across all species
Pyruvate; Acetyl-CoA; L-Glutamate; 2-Oxoglutarate; Acetate; Glyoxylate; Propanoyl-CoA; 2-Oxobutanoate; cis-Aconitate; Itaconate; Itaconyl-CoA; 4-Methylene-L-glutamate; (R)-Acetoin; (3S)-Citramalyl-CoA; 4-Methylene-L-glutamine; Mesaconate; 2-Methylmaleate; trans-Aconitate; (R)-2-Methylmalate; (S)-2-Methylmalate; 2-Hydroxyglutarate; Propanoyl phosphate; L-threo-3-Methylaspartate; (S)-2-Acetolactate; L-erythro-3-Methylmalyl-CoA; 2-Methylfumaryl-CoA; L-threo-3-Methylmalate; Methyloxaloacetate; D-threo-3-Methylmalate; D-erythro-3-Methylmalate; Parapyruvate; 4-Hydroxy-4-methylglutamate; 4-Methylene-2-oxoglutarate; 4-Methyl-L-glutamate; 2-Hydroxyparaconate

Related pathways
* Glycolysis / Gluconeogenesis; Citrate cycle (TCA cycle); Alanine, aspartate and glutamate metabolism; Valine, leucine and isoleucine biosynthesis; Pyruvate metabolism; Propanoate metabolism; Nicotinate and nicotinamide metabolism
